# Styrene degradation - Marivirga harenae
KEGG pathway mhaa00643
Organism: Marivirga harenae (Prokaryotes > Bacteria > Bacteroidota > Marivirga)
Genes are placed on KEGG's reference pathway by orthology. The organism may not use every step.
Class: Metabolism > Xenobiotics biodegradation and metabolism

[Reactions]
Homogentisate => 4-Maleylacetoacetate. Homogentisate + Oxygen <=> 4-Maleylacetoacetate (R02519, EC 1.13.11.5). Catalysed by homogentisate 1,2-dioxygenase: Q3Y49_12195.
4-Fumarylacetoacetate => Fumarate + Acetoacetate. Acetoacetate + Fumarate <=> 4-Fumarylacetoacetate + H2O (R01364, EC 3.7.1.2). Catalysed by fumarylacetoacetase: fahA (Q3Y49_16955).
Acrylamide => Acrylic acid. Acrylic acid + Ammonia <=> Acrylamide + H2O (R05551, EC 3.5.1.4). Catalysed by amidase: Q3Y49_12635.
3-Vinylcatechol => 2-Hydroxy-6-oxoocta-2,4,7-trienoate. 3-Vinylcatechol + Oxygen <=> 2-Hydroxy-6-oxoocta-2,4,7-trienoate (R05404, EC 1.13.11.2). Catalysed by catechol 2,3-dioxygenase: Q3Y49_08225.
2-Phenylacetamide => Phenylacetic acid. 2-Phenylacetamide + H2O <=> Phenylacetic acid + Ammonia (R02540, EC 3.5.1.4). Catalysed by amidase: Q3Y49_12635.
Phenylacetonitrile => Phenylacetic acid. Phenylacetonitrile + 2 H2O <=> Phenylacetic acid + Ammonia (R07855, EC 3.5.5.1). Catalysed by nitrilase: Q3Y49_18345.
